A KEGG organism pathway
Organism: Candidatus Uabimicrobium helgolandensis (Prokaryotes > Bacteria > Planctomycetota > Uabimicrobium)
Derived from the reference map by orthology, which does not show that the pathway is active here.

## Genes
* UABHE_002926: MraY family glycosyltransferase [K02851; EC 2.7.8.33, 2.7.8.35]
* UABHE_003506: MraY family glycosyltransferase [K02851; EC 2.7.8.33, 2.7.8.35]

This pathway is O-Antigen repeat unit biosynthesis - Candidatus Uabimicrobium helgolandensis.
KEGG pathway uhl00542
Class: Metabolism > Glycan biosynthesis and metabolism
